A KEGG organism pathway
Organism: Bernardetia aquimarina (Prokaryotes > Bacteria > Bacteroidota > Bernardetia)
Genes are placed on KEGG's reference pathway by orthology. The organism may not use every step.
Only part of this genome's gene assignments is listed here.

Reaction sequence 1 (genes listed for only part of it)
(1) L-Methionine => S-Adenosyl-L-methionine. Orthophosphate + Diphosphate + S-Adenosyl-L-methionine <=> ATP + L-Methionine + H2O (R00177, EC 2.5.1.6). Catalysed by S-adenosylmethionine synthetase: metK (ACE193_22520).
(2) S-Adenosyl-L-methionine => S-Adenosyl-L-homocysteine. Reaction R04858.
(3) S-Adenosyl-L-homocysteine => L-Homocysteine. S-Adenosyl-L-homocysteine + H2O <=> Adenosine + L-Homocysteine (R00192, EC 3.13.2.1). Catalysed by adenosylhomocysteinase: ahcY (ACE193_10500).
(4) L-Serine + L-Homocysteine => L-Cystathionine. Reaction R01290.

Further reactions
  Tetrahydrofolate <=> 5,10-Methylenetetrahydrofolate. [Protein]-S8-aminomethyldihydrolipoyllysine + Tetrahydrofolate <=> Dihydrolipoylprotein + 5,10-Methylenetetrahydrofolate + Ammonia (R04125, EC 2.1.2.10). Catalysed by glycine cleavage system T protein (aminomethyltransferase): gcvT (ACE193_00170).
  5,10-Methenyltetrahydrofolate => Folinic acid. Folinic acid <=> 5,10-Methenyltetrahydrofolate + H2O (R02300, EC 2.1.2.10). Catalysed by glycine cleavage system T protein (aminomethyltransferase): gcvT.
  Folinic acid => 5,10-Methenyltetrahydrofolate. ATP + Folinic acid + H+ <=> ADP + Orthophosphate + 5,10-Methenyltetrahydrofolate (R02301, EC 6.3.3.2). Catalysed by glutamate formiminotransferase / 5-formyltetrahydrofolate cyclo-ligase: ftcD (ACE193_20240).
  5-Formiminotetrahydrofolate <=> Tetrahydrofolate. 5-Formiminotetrahydrofolate + L-Glutamate <=> Tetrahydrofolate + N-Formimino-L-glutamate (R02287, EC 2.1.2.5). Catalysed by glutamate formiminotransferase / 5-formyltetrahydrofolate cyclo-ligase: ftcD.
  Folinic acid => Tetrahydrofolate. Folinic acid + L-Glutamate <=> Tetrahydrofolate + N-Formyl-L-glutamate (R03189, EC 2.1.2.5). Catalysed by glutamate formiminotransferase / 5-formyltetrahydrofolate cyclo-ligase: ftcD.
  10-Formyltetrahydrofolate <=> Tetrahydrofolate. 10-Formyltetrahydrofolate + 1-(5'-Phosphoribosyl)-5-amino-4-imidazolecarboxamide <=> Tetrahydrofolate + 1-(5'-Phosphoribosyl)-5-formamido-4-imidazolecarboxamide (R04560, EC 2.1.2.3). Catalysed by phosphoribosylaminoimidazolecarboxamide formyltransferase / IMP cyclohydrolase: purH (ACE193_23500).

Other genes on the map
  lpdA (ACE193_12530): dihydrolipoyl dehydrogenase [K00382; EC 1.8.1.4]
  lpdA (ACE193_22090): dihydrolipoyl dehydrogenase [K00382; EC 1.8.1.4]

The pathway described above: One carbon pool by folate - Bernardetia aquimarina
KEGG pathway ber00670
Class: Metabolism > Metabolism of cofactors and vitamins
